Heme synthesis in Mucispirillum schaedleri ASF457
Subsystem of AGORA2 Mucispirillum schaedleri ASF457, a genome-scale metabolic model of Mucispirillum schaedleri ASF457, version 2.01. It holds 9 reactions and 8 genes.
Reactions are grouped by the subsystem they have in other AGORA2 strains.

1. glutamate-1-semialdehyde aminotransferase, EC 5.4.3.8
   L-Glutamate 1-semialdehyde ⇌ 5-Amino-4-oxopentanoate  (cytoplasm)
   Genes: N508_RS08230

2. Porphobilinogen Synthase, EC 4.2.1.24
   2 5-Amino-4-oxopentanoate → 2 H2O + H+ + Porphobilinogen  (cytoplasm)
   Genes: N508_RS10740

3. Hydroxymethylbilane Synthase, EC 2.5.1.61, 4.3.1.8
   H2O + 4 Porphobilinogen → Hydroxymethylbilane + 4 Ammonium  (cytoplasm)
   Genes: N508_RS10750

4. Uroporphyrinogen-Iii Synthase, EC 4.2.1.75
   Hydroxymethylbilane → H2O + Uroporphyrinogen III  (cytoplasm)
   Genes: N508_RS02860

5. Uroporphyrinogen Decarboxylase (Uroporphyrinogen Iii), EC 4.1.1.37
   4 H+ + Uroporphyrinogen III → 4 CO2 + Coproporphyrinogen III  (cytoplasm)
   Genes: N508_RS01230

6. Coproporphyrinogen Oxidase (O2 Required), EC 1.3.3.3
   Coproporphyrinogen III + 2 H+ + O2 → 2 CO2 + 2 H2O + Protoporphyrinogen IX  (cytoplasm)
   Genes: N508_RS01370

7. protoporphyrin hydrolase, EC 1.3.3.4
   3 O2 + 2 Protoporphyrinogen IX → 6 H2O + 2 Protoporphyrin  (cytoplasm)
   Genes: N508_RS02980

8. Ferrochelatase, Cytosol
   Fe2+ + Protoporphyrin → 2 H+ + Protoheme  (cytoplasm)
   Genes: N508_RS01225

9. uroporphyrinogen decarboxylase (uroporphyrinogen I), EC 4.1.1.37
   UroporphyrinogenI + 4 H+ → 4 CO2 + Coproporphyrinogen I  (cytoplasm)
   Genes: N508_RS01230

Genes: N508_RS01370, N508_RS01225, N508_RS08230, N508_RS10750, N508_RS10740, N508_RS02980, N508_RS02860, N508_RS01230